EMBL GEMs Myxococcus fulvus HW 1: Fatty acid activation
Organism: Myxococcus fulvus HW 1
6 reactions and 7 genes.
The model file names no subsystems; reactions are grouped by the subsystem or pathway that their identifiers have in BiGG, VMH, KEGG or MetaCyc, so a group may be only a fragment of its pathway.

reaction | equation | compartment | EC | gene rule | PMID
FACOAL160: Fatty acid  CoA ligase  hexadecanoate | ATP + CoA + Hexadecanoate (n-C16:0) → AMP + Palmitoyl-CoA (n-C16:0CoA) + Diphosphate | cytosol | 6.2.1.3 | WP_013935282.1 or WP_013936605.1 or WP_013937204.1 or WP_013939111.1 or WP_013940617.1 or WP_013941001.1 or WP_043710979.1 | -
FACOAL161: Fatty acid  CoA ligase  hexadecenoate | ATP + CoA + Hexadecenoate (n-C16:1) → AMP + Hexadecenoyl-CoA (n-C16:1CoA) + Diphosphate | cytosol | - | WP_013935282.1 or WP_013937204.1 or WP_013940617.1 | -
FACOAL180: Fatty acid  CoA ligase  octadecanoate | ATP + CoA + Octadecanoate (n-C18:0) → AMP + Diphosphate + Stearoyl-CoA (n-C18:0CoA) | cytosol | 6.2.1.3 | WP_013940617.1 | -
FACOAL181: Fatty acid  CoA ligase  octadecenoate | ATP + CoA + Octadecenoate (n-C18:1) → AMP + Octadecenoyl-CoA (n-C18:1CoA) + Diphosphate | cytosol | - | WP_013935282.1 or WP_013937204.1 or WP_013940617.1 | -
FACOAL200: Fatty-acid--CoA ligase | ATP + CoA + Arachidic acid → AMP + Diphosphate + Arachidyl coenzyme A | cytosol | - | WP_013940617.1 | -
FACOAL80: Fatty-acid--CoA ligase (octanoate) | ATP + CoA + Octanoate (n-C8:0) → AMP + Octanoyl-CoA (n-C8:0CoA) + Diphosphate | cytosol | 6.2.1.3 | WP_013940617.1 or WP_013941001.1 | -